MapMan bin: RNA processing > RNA 5'-end capping > CBP80-CBP20 mRNA Cap-Binding complex (CBC) > component CBP80
Species: Dioscorea dumetorum
Database: MapMan bin assignment (PLAZA 5.0)
Identifier: 16.1.3.1
Parent bin: RNA processing > RNA 5'-end capping > CBP80-CBP20 mRNA Cap-Binding complex (CBC)

Genes assigned to this bin (1):
- DDU524G0266
